Organism: Ursus americanus. Proteins placed by automatic annotation (unreviewed entries).

Sub-pathway: (R)-mevalonate from acetyl-CoA
Step 2 of 3: hydroxymethylglutaryl-CoA synthase (EC 2.3.3.10). Genes: HMGCS1 (A0A452QXU3), HMGCS2 (A0A452SJD9)
  acetoacetyl-CoA + acetyl-CoA + H2O = (3S)-3-hydroxy-3-methylglutaryl-CoA + CoA + H(+) [RHEA:10188]
Step 3 of 3: hydroxymethylglutaryl-CoA reductase (NADPH) (EC 1.1.1.34). Genes: HMGCR (A0A452R328)
  (R)-mevalonate + 2 NADP(+) + CoA = (3S)-3-hydroxy-3-methylglutaryl-CoA + 2 NADPH + 2 H(+) [RHEA:15989]

Pathway: (R)-mevalonate biosynthesis (metabolic intermediate biosynthesis) in Ursus americanus.
